# Smim14
Organism: Rattus norvegicus (translated from human by orthology)
Evidence: text mining, prediction, high-throughput screens or automatic expansion of pathway diagrams; not curated as such by hand
Identifier: Q498C7
Protein name: Small integral membrane protein 14

Text-mined or predicted regulation:
1. Transcription factors without a cited paper, each regulates transcription of Smim14: A0A8I5ZMQ8, Tfap2c [ENCODE-distal, PAZAR, DoRothEA confidence D]; A6IXY6, Irf2, Mef2c, Sp4 [ReMap, DoRothEA confidence D]; Cebpb [ENCODE-distal, ENCODE-proximal]; E2f4, Esr1, Ets1, Foxa1, Foxp1, Hnf4a, Mitf [PAZAR, DoRothEA confidence D]; Egr1 [ENCODE-proximal, PAZAR, DoRothEA confidence D]; Ep300, Rad21, Smarcc1, Tfap2a [ENCODE-distal]; Fos, Gata3 [JASPAR, PAZAR, DoRothEA confidence C]